Pathway: Phenylalanine metabolism - Anaerotignum sp. MB30-C6
KEGG pathway anv00360
Organism: Anaerotignum sp. MB30-C6 (Prokaryotes > Bacteria > Clostridia > Anaerotignum)
Projected from a reference pathway through KEGG orthologs, so not all of it need apply to this organism.
Class: Metabolism > Amino acid metabolism

Reactions:
Phenylacetic acid => Phenylacetyl-CoA. ATP + Phenylacetic acid + CoA <=> AMP + Diphosphate + Phenylacetyl-CoA (R02539, EC 6.2.1.30). Catalysed by phenylacetate-CoA ligase: RBQ60_09380.
Phenylpyruvate <=> L-Phenylalanine. L-Phenylalanine + 2-Oxoglutarate <=> Phenylpyruvate + L-Glutamate (R00694, EC 2.6.1.1, 2.6.1.9). Catalysed by aspartate aminotransferase: RBQ60_02975, RBQ60_10700; histidinol-phosphate aminotransferase: hisC (RBQ60_03865); aspartate aminotransferase: RBQ60_11060.
2-Phenylacetamide => Phenylacetic acid. 2-Phenylacetamide + H2O <=> Phenylacetic acid + Ammonia (R02540, EC 3.5.1.4). Catalysed by amidase: RBQ60_09565.
